A KEGG organism pathway
Organism: Rickettsia rickettsii Iowa (Prokaryotes > Bacteria > Alphaproteobacteria > Rickettsia)
Genes are placed on KEGG's reference pathway by orthology. The organism may not use every step.

## Interactions and regulation (reference wiring, genes placed by orthology)
* Key: -> activation, -| inhibition, => induced expression, =| repressed expression, --- binding, -+- dissociation, ..> indirect effect, -/- lost interaction, ... state change.
* RrIowa_0007 [lpxA] -> KDO2-lipid A

## Genes
* degP.1 (RrIowa_0207): endopeptidase [K04771; EC 3.4.21.107]
* RrIowa_0370: type I secretion outer membrane protein [K12340]
* RrIowa_0007: acyl-[acyl-carrier-protein]--UDP-N-acetylglucosamine O-acyltransferase [K00677; EC 2.3.1.129]

The pathway described above: Cationic antimicrobial peptide (CAMP) resistance - Rickettsia rickettsii Iowa
KEGG pathway rrj01503
Class: Human Diseases > Drug resistance: antimicrobial
